Organism: Geosporobacter subterraneus DSM 17957. Proteins placed by automatic annotation (unreviewed entries).

Sub-pathway: chorismate from D-erythrose 4-phosphate and phosphoenolpyruvate
Step 2 of 7: 3-dehydroquinate synthase (EC 4.2.3.4). Genes: aroB (SAMN02745975_01962, A0A1M6IVX4)
  7-phospho-2-dehydro-3-deoxy-D-arabino-heptonate = 3-dehydroquinate + phosphate [RHEA:21968]
Step 3 of 7: 3-dehydroquinate dehydratase (EC 4.2.1.10). Genes: aroD (SAMN02745975_01959, A0A1M6IVN7)
  3-dehydroquinate = 3-dehydroshikimate + H2O [RHEA:21096]
Step 4 of 7: shikimate dehydrogenase (NADP(+)) (EC 1.1.1.25). Genes: aroE (SAMN02745975_01961, A0A1M6IVW1)
  shikimate + NADP(+) = 3-dehydroshikimate + NADPH + H(+) [RHEA:17737]
Step 4 of 7: shikimate dehydrogenase (NADP(+)) (EC 1.1.1.25); quinate/shikimate dehydrogenase [NAD(P)(+)] (EC 1.1.1.282); quinate/shikimate dehydrogenase (NAD(+)) (EC 1.1.1.24). Genes: aroE (SAMN02745975_02360, A0A1M6KC73)
  shikimate + NADP(+) = 3-dehydroshikimate + NADPH + H(+) [RHEA:17737]
  L-quinate + NAD(+) = 3-dehydroquinate + NADH + H(+) [RHEA:22364]
  shikimate + NAD(+) = 3-dehydroshikimate + NADH + H(+) [RHEA:17741]
Step 5 of 7: shikimate kinase (EC 2.7.1.71). Genes: aroK (SAMN02745975_01960, A0A1M6IVW2)
  shikimate + ATP = 3-phosphoshikimate + ADP + H(+) [RHEA:13121]
Step 6 of 7: 3-phosphoshikimate 1-carboxyvinyltransferase (EC 2.5.1.19). Genes: aroA (SAMN02745975_01965, A0A1M6IW78)
  3-phosphoshikimate + phosphoenolpyruvate = 5-O-(1-carboxyvinyl)-3-phosphoshikimate + phosphate [RHEA:21256]
Step 7 of 7: chorismate synthase (EC 4.2.3.5). Genes: aroC (SAMN02745975_01963, A0A1M6IVZ6)
  5-O-(1-carboxyvinyl)-3-phosphoshikimate = chorismate + phosphate [RHEA:21020]

Pathway: chorismate biosynthesis (metabolic intermediate biosynthesis) in Geosporobacter subterraneus DSM 17957.
